Fatty acid and lipid metabolism

Organism: Pisum sativum
Source: Plant Reactome R-PSA-3906998; GO: lipid metabolic process (GO:0006629)

Inferred computationally, by protein orthology, from the curated rice pathway; names of forms and residue numbers follow that pathway's proteins.

Parent pathway: Metabolism and regulation
Contains the pathways:
- Choline biosynthesis I (followed by: Choline biosynthesis III)
- Choline biosynthesis III
- Acyl-CoA synthetase pathway
- Cholesterol biosynthesis I
- Cholesterol biosynthesis II (via 24,25-dihydrolanosterol)
- Cholesterol biosynthesis III (via desmosterol)
- Glycolipid desaturation
- Cardiolipin biosynthesis
- Phospholipid biosynthesis I
- Sphingolipid metabolism

Members (sub-pathways included) (70): Psat0s1172g0280, Psat0s1894g0120, Psat0s2399g0120, Psat0s3398g0040, Psat0s3398g0280, Psat1g022520, Psat1g025840, Psat1g030720, Psat1g039080, Psat1g081600, Psat1g085000, Psat1g097640, Psat1g132640, Psat1g147840, Psat1g149880, Psat1g165760, Psat1g176240, Psat1g181960, Psat1g182720, Psat1g206640, Psat1g208320, Psat1g218440, Psat1g219160, Psat2g009840, Psat2g020960, Psat2g055640, Psat2g058080, Psat2g098520, Psat2g101240, Psat2g110480, Psat2g121040, Psat2g139000, Psat2g151680, Psat2g176840, Psat3g068880, Psat3g127280, Psat3g172960, Psat3g188000, Psat4g009520, Psat4g113400, Psat4g144040, Psat5g011120, Psat5g088080, Psat5g104800, Psat5g106520, Psat5g112320, Psat5g158080, Psat5g223320, Psat5g228560, Psat5g231240, Psat5g286440, Psat5g302040, Psat6g032600, Psat6g041040, Psat6g091640, Psat6g124400, Psat6g126560, Psat6g189840, Psat6g190600, Psat6g193840, Psat6g222840, Psat6g240200, Psat7g002960, Psat7g024240, Psat7g092280, Psat7g124680, Psat7g182120, Psat7g185040, Psat7g245720, Psat7g255400